Polyketide sugar unit biosynthesis - Desulfovibrio desulfuricans ATCC 27774
KEGG pathway dds00523
Organism: Desulfovibrio desulfuricans ATCC 27774 (Prokaryotes > Bacteria > Thermodesulfobacteriota > Desulfovibrio)
Genes are placed on KEGG's reference pathway by orthology. The organism may not use every step.
Class: Metabolism > Metabolism of terpenoids and polyketides

dTDP-L-Rha biosynthesis, Glc-1P => dTDP-L-Rha (module M00793, complete in this genome)
Step 1: D-Glucose 1-phosphate => dTDP-glucose. dTTP + D-Glucose 1-phosphate <=> Diphosphate + dTDP-glucose (R02328, EC 2.7.7.24). Catalysed by glucose-1-phosphate thymidylyltransferase: Ddes_0541.
Step 2: dTDP-glucose => dTDP-4-oxo-6-deoxy-D-glucose. dTDP-glucose <=> dTDP-4-oxo-6-deoxy-D-glucose + H2O (R06513, EC 4.2.1.46). Catalysed by dTDP-glucose 4,6-dehydratase: Ddes_0540.
Step 3: dTDP-4-oxo-6-deoxy-D-glucose <=> dTDP-4-dehydro-beta-L-rhamnose (R06514, EC 5.1.3.13). Catalysed by dTDP-4-dehydrorhamnose 3,5-epimerase: Ddes_0542, Ddes_0875.
Step 4: dTDP-4-dehydro-beta-L-rhamnose => dTDP-L-rhamnose. dTDP-L-rhamnose + NADP+ <=> dTDP-4-dehydro-beta-L-rhamnose + NADPH + H+ (R02777, EC 1.1.1.133). Catalysed by dTDP-4-dehydrorhamnose reductase: Ddes_1128.

Modules complete in this genome
dTDP-L-Rha biosynthesis, Glc-1P => dTDP-L-Rha (M00793)
